Influenza A - Athene noctua (little owl)
KEGG pathway anoc05164
Organism: Athene noctua (little owl) (Eukaryotes > Animals > Birds > Strigiformes)
Derived from the reference map by orthology, which does not show that the pathway is active here.
Only part of this genome's gene assignments is listed here.
Class: Human Diseases > Infectious disease: viral

[Interactions and regulation (reference wiring, genes placed by orthology)]
DNAJB1 inhibits DNAJC3.
CHUK/IKBKB phosphorylates NFKBIA.
NFKBIA dissociates from NFKB1/RELA.
NFKB1/RELA induces expression of 141971380 [IL1B] and IL12B/141959522 [IL12B].
TLR7 activates MYD88.
MYD88 activates IRAK4.
IRAK4 activates CHUK/IKBKB and CHUK.
TRAF3 activates TBK1.
IFNG activates IFNGR1.
IFNGR1 binds JAK1/JAK2.
JAK1/JAK2 activates STAT1 by phosphorylation.
IFNAR2 binds JAK1/TYK2.
JAK1/TYK2 activates STAT1 by phosphorylation.
SOCS3 inhibits STAT1.
PIK3R3 group (PIK3R3, PIK3R2, PIK3R1, PIK3CB, PIK3CA, PIK3CD) activates Phosphatidylinositol-3,4,5-trisphosphate.
Phosphatidylinositol-3,4,5-trisphosphate activates AKT3/AKT1/AKT2.
RSAD2 inhibits FDPS.
The complex of FADD + TRADD activates CASP8.
CASP8 activates BID and CASP3.
BID activates BAK1.
BAK1 activates CYCS.
CYCS activates CASP9.
CASP9 activates CASP3.
APAF1 activates CASP9.
PRKCA indirectly activates RAF1.
RAF1 activates MAP2K1/MAP2K2 by phosphorylation.
MAP2K1/MAP2K2 activates MAPK1 by phosphorylation.

[Genes]
FDPS (141971610): farnesyl diphosphate synthase [K00787; EC 2.5.1.1, 2.5.1.10]
PIK3CB (141963185): phosphatidylinositol-4,5-bisphosphate 3-kinase catalytic subunit alpha/beta/delta [K00922; EC 2.7.1.153]
PIK3CA (141963284): phosphatidylinositol-4,5-bisphosphate 3-kinase catalytic subunit alpha/beta/delta [K00922; EC 2.7.1.153]
PIK3CD (141969369): phosphatidylinositol-4,5-bisphosphate 3-kinase catalytic subunit alpha/beta/delta [K00922; EC 2.7.1.153]
RNASEL (141960814): ribonuclease L [K01165]
APAF1 (141959168): apoptotic protease-activating factor [K02084]
CDK4 (141971899): cyclin-dependent kinase 4 [K02089; EC 2.7.11.22]
CDK6 (141957049): cyclin-dependent kinase 6 [K02091; EC 2.7.11.22]
CASP3 (141960397): caspase 3 [K02187; EC 3.4.22.56]
FADD (141965867): FAS-associated death domain protein [K02373]
NFKB1 (141960296): nuclear factor NF-kappa-B p105 subunit [K02580]
PIK3R3 (141960591): phosphoinositide-3-kinase regulatory subunit alpha/beta/delta [K02649]
PIK3R2 (141970860): phosphoinositide-3-kinase regulatory subunit alpha/beta/delta [K02649]
PIK3R1 (141973131): phosphoinositide-3-kinase regulatory subunit alpha/beta/delta [K02649]
PRKCA (141967990): classical protein kinase C alpha type [K02677; EC 2.7.11.13]
TNFRSF1A (141956422): tumor necrosis factor receptor superfamily member 1A [K03158]
TRADD (141963807): tumor necrosis factor receptor type 1-associated DEATH domain protein [K03171]
TRAF3 (141961639): TNF receptor-associated factor 3 [K03174]
EIF2S1 (141962110): translation initiation factor 2 subunit 1 [K03237]
RAF1 (141964256): RAF proto-oncogene serine/threonine-protein kinase [K04366; EC 2.7.11.1]
MAP2K1 (141965565): mitogen-activated protein kinase kinase 1 [K04368; EC 2.7.12.2]
MAP2K2 (141971038): mitogen-activated protein kinase kinase 2 [K04369; EC 2.7.12.2]
MAPK1 (141967616): mitogen-activated protein kinase 1/3 [K04371; EC 2.7.11.24]
FASLG (141961387): tumor necrosis factor ligand superfamily member 6 [K04389]
CASP8 (141962764): caspase 8 [K04398; EC 3.4.22.61]
CASP9 (141969173): caspase 9 [K04399; EC 3.4.22.62]
JAK2 (141973180): Janus kinase 2 [K04447; EC 2.7.10.2]
AKT3 (141956346): RAC serine/threonine-protein kinase [K04456; EC 2.7.11.1]
AKT1 (141961664): RAC serine/threonine-protein kinase [K04456; EC 2.7.11.1]
AKT2 (141974103): RAC serine/threonine-protein kinase [K04456; EC 2.7.11.1]
CHUK (141968906): inhibitor of nuclear factor kappa-B kinase subunit alpha [K04467; EC 2.7.11.10]
EP300 (141959116): E1A/CREB-binding protein [K04498; EC 2.3.1.48]
CREBBP (141966751): E1A/CREB-binding protein [K04498; EC 2.3.1.48]
141971380: interleukin 1 beta [K04519]
IFNG (141958666): interferon gamma [K04687]
SOCS3 (141967774): suppressor of cytokine signaling 3 [K04696]
TNFSF10 (141963321): tumor necrosis factor ligand superfamily member 10 [K04721]
BID (141958993): BH3 interacting domain death agonist [K04726]
MYD88 (141957806): myeloid differentiation primary response protein MyD88 [K04729]
IRAK4 (141959284): interleukin-1 receptor-associated kinase 4 [K04733; EC 2.7.11.1]
NFKBIA (141962167): NF-kappa-B inhibitor alpha [K04734]
RELA (141972366): transcription factor p65 [K04735]
IFNAR2 (141959285): interferon receptor 2 [K05131]
IFNGR1 (141956191): interferon gamma receptor 1 [K05132]
TLR3 (141959812): toll-like receptor 3 [K05401]
TLR7 (141972130): toll-like receptor 7 [K05404]
TBK1 (141959256): TANK-binding kinase 1 [K05410; EC 2.7.11.10]
141959522: interleukin 12B [K05425]
IL12B (141965149): interleukin 12B [K05425]
IL18 (141970668): interleukin 18 [K05482]
141965508: actin beta/gamma 1 [K05692]
ACTB (141966315): actin beta/gamma 1 [K05692]
ACTG1 (141967657): actin beta/gamma 1 [K05692]
VDAC1 (141964899): voltage-dependent anion channel protein 1 [K05862]
SLC25A4 (141960399): solute carrier family 25 (mitochondrial adenine nucleotide translocator), member 4/5/6/31 [K05863]
SLC25A6 (141961207): solute carrier family 25 (mitochondrial adenine nucleotide translocator), member 4/5/6/31 [K05863]
SLC25A5 (141964441): solute carrier family 25 (mitochondrial adenine nucleotide translocator), member 4/5/6/31 [K05863]
IKBKB (141971405): inhibitor of nuclear factor kappa-B kinase subunit beta [K07209; EC 2.7.11.10]
RAB11A (141965726): Ras-related protein Rab-11A [K07904]
141971778: Ras-related protein Rab-11A [K07904]
CIITA (141966376): MHC class II transactivator [K08060; EC 2.7.11.1]
CYCS (141957094): cytochrome c [K08738]
DNAJB1 (141972074): DnaJ homolog subfamily B member 1 [K09507]
DNAJC3 (141962841): DnaJ homolog subfamily C member 3 [K09523]
TMPRSS2 (141971734): transmembrane protease serine 2 [K09633; EC 3.4.21.122]
TMPRSS4 (141970718): transmembrane protease serine 4 [K09635; EC 3.4.21.-]
CCND3 (141969575): G1/S-specific cyclin-D3 [K10152]
TRIM25 (141967759): tripartite motif-containing protein 25 [K10652; EC 2.3.2.27]
JAK1 (141960510): Janus kinase 1 [K11217; EC 2.7.10.2]
TYK2 (141972120): non-receptor tyrosine-protein kinase TYK2 [K11219; EC 2.7.10.2]
STAT1 (141962462): signal transducer and activator of transcription 1 [K11220]
IFIH1 (141962466): interferon-induced helicase C domain-containing protein 1 [K12647; EC 5.6.2.6]
NLRX1 (141970784): NLR family member X1 [K12653]
ADAR (141971643): double-stranded RNA-specific adenosine deaminase [K12968; EC 3.5.4.37]
BAK1 (141969564): Bcl-2 homologous antagonist/killer [K14021]
NXT2 (141964580): NTF2-related export protein 1/2 [K14285]
XPO1 (141962741): exportin-1 [K14290]
PABPN1L (141963803): polyadenylate-binding protein 2 [K14396]
CPSF4 (141966731): cleavage and polyadenylation specificity factor subunit 4 [K14404]
141971728: interferon-induced GTP-binding protein Mx [K14754]
KPNA5 (141956128): importin subunit alpha-6/7 [K15042]
KPNA6 (141969935): importin subunit alpha-6/7 [K15042]
KPNA7 (141966406): importin subunit alpha-1/8 [K15043]
KPNA2 (141967669): importin subunit alpha-1/8 [K15043]
RSAD2 (141967938): radical S-adenosyl methionine domain-containing protein 2 [K15045]
HNRNPUL1 (141972780): heterogeneous nuclear ribonucleoprotein U-like protein 1 [K15047]
PRKCB (141966339): classical protein kinase C beta type [K19662; EC 2.7.11.13]
KPNA1 (141956278): importin subunit alpha-5 [K23940]
